Organism: Glycine max
Source: MapMan bin assignment (MapMan store resource 533)

Genes assigned to this bin (2):
- LOC100792556 (Elongator subcomplex subunit Elp5)
- LOC100794562 (elongator complex protein 5)

MapMan bin: RNA biosynthesis > RNA polymerase II-dependent transcription > transcription elongation > ELONGATOR transcription elongation complex > component ELP5
Identifier: 15.3.5.2.5
Parent bin: RNA biosynthesis > RNA polymerase II-dependent transcription > transcription elongation > ELONGATOR transcription elongation complex
